D-alanine biosynthesis in Liquorilactobacillus ghanensis DSM 18630

Class: Amino-acid biosynthesis. Proteins placed by automatic annotation (unreviewed entries).

Sub-pathway: D-alanine from L-alanine
Step 1 of 1: alanine racemase (EC 5.1.1.1). Genes: FC89_GL001840 (A0A0R1VYI5)
  L-alanine = D-alanine [RHEA:20249]
